Glutathione metabolism - Archaeoglobus profundus
KEGG pathway apo00480
Organism: Archaeoglobus profundus (Prokaryotes > Archaea > Methanobacteriota > Archaeoglobus)
The steps and any description are KEGG's general ones. This genome's genes are matched to them by orthology.
Class: Metabolism > Metabolism of other amino acids

[Reactions]
* NADP+ => NADPH. Isocitrate + NADP+ <=> 2-Oxoglutarate + CO2 + NADPH + H+ (R00267, EC 1.1.1.42). Catalysed by isocitrate dehydrogenase: Arcpr_0248.
* Putrescine => Spermidine. S-Adenosylmethioninamine + Putrescine <=> 5'-Methylthioadenosine + Spermidine (R01920, EC 2.5.1.16). Catalysed by spermidine synthase: Arcpr_0174.
* Cadaverine => Aminopropylcadaverine. S-Adenosylmethioninamine + Cadaverine <=> 5'-Methylthioadenosine + Aminopropylcadaverine (R08359, EC 2.5.1.16). Catalysed by spermidine synthase: Arcpr_0174.
